Succinyl-CoA degradation in Orthonyx spaldingii

Class: Ketone metabolism. Proteins placed by automatic annotation (unreviewed entries).

Sub-pathway: acetoacetyl-CoA from succinyl-CoA
Step 1 of 1: 3-oxoacid CoA-transferase (EC 2.8.3.5). Genes: Oxct1 (ORTSPA_R11545, A0A7K8H4S2)
  a 3-oxo acid + succinyl-CoA = a 3-oxoacyl-CoA + succinate [RHEA:24564]
  acetoacetate + succinyl-CoA = acetoacetyl-CoA + succinate [RHEA:25480]
